MapMan bin: Solute transport > carrier-mediated transport > manganese/calcium cation transporter (BICAT)
Species: Zostera marina
Database: MapMan bin assignment (PLAZA 5.0)
Identifier: 24.2.20
Parent bin: Solute transport > carrier-mediated transport

Genes assigned to this bin (4):
- Zosma05g17710
- Zosma06g16670
- Zosma02g03410
- Zosma06g22520
